Glycine, serine, alanine, and threonine metabolism in Enterococcus faecalis ERR2221313
Subsystem of AGORA2 Enterococcus faecalis ERR2221313, a genome-scale metabolic model of Enterococcus faecalis ERR2221313, version 2.01. It holds 10 reactions and 8 genes.

reaction | equation | compartment | EC | gene rule | PMID
ASPKi: aspartate kinase, irreversible | L-aspartate + ATP → 4-Phospho-L-aspartate + ADP | cytosol | - | ERR2221313.contigs.RAST.CDS.909 | -
ASAD: aspartate-semialdehyde dehydrogenase | L-Aspartate 4-semialdehyde + NADP+ + phosphate ⇌ 4-Phospho-L-aspartate + H+ + NADPH | cytosol | 1.2.1.11 | ERR2221313.contigs.RAST.CDS.2406 | -
GCCb: glycine cleavage complex | S-Aminomethyldihydrolipoylprotein + 5,6,7,8-Tetrahydrofolate → Dihydrolipolprotein + 5,10-Methylenetetrahydrofolate + Ammonium | cytosol | 2.1.2.10 | unknown gene and ERR2221313.contigs.RAST.CDS.1239 | -
GCCc: glycine-cleavage complex | Dihydrolipolprotein + NAD+ → H+ + Lipoylprotein + NADH | cytosol | 1.8.1.4 | (unknown gene and ERR2221313.contigs.RAST.CDS.1239) or (unknown gene and ERR2221313.contigs.RAST.CDS.1239 and unknown gene) | -
GHMT2r: Glycine Hydroxymethyltransferase, Reversible | L-serine + 5,6,7,8-Tetrahydrofolate ⇌ Glycine + H2O + 5,10-Methylenetetrahydrofolate | cytosol | 2.1.2.1 | ERR2221313.contigs.RAST.CDS.1253 | -
HSDx: homoserine dehydrogenase (NADH) | L-homoserine + NAD+ ⇌ L-Aspartate 4-semialdehyde + H+ + NADH | cytosol | 1.1.1.3 | ERR2221313.contigs.RAST.CDS.2658 | -
HSDy: homoserine dehydrogenase (NADPH) | L-homoserine + NADP+ ⇌ L-Aspartate 4-semialdehyde + H+ + NADPH | cytosol | 1.1.1.3 | ERR2221313.contigs.RAST.CDS.2658 | -
HSK: homoserine kinase | ATP + L-homoserine → ADP + H+ + O-phosphonato-L-homoserine(2-) | cytosol | 2.7.1.39 | ERR2221313.contigs.RAST.CDS.2656 | -
THRS: Threonine Synthase | H2O + O-phosphonato-L-homoserine(2-) → phosphate + L-threonine | cytosol | 4.2.3.1 | ERR2221313.contigs.RAST.CDS.2657 | -
SPTc: serine-pyruvate aminotransferase | Pyruvate + L-serine ⇌ L-alanine + 3-hydroxypyruvate | cytosol | 2.6.1.51 | ERR2221313.contigs.RAST.CDS.1048 and ERR2221313.contigs.RAST.CDS.1048 | -